Organism: Brassica rapa
Source: MapMan bin assignment (PLAZA 5.0)

Genes assigned to this bin (2):
- BraA07t30605Z
- BraA07t31516Z

MapMan bin: RNA processing > RNA 3'-end processing > mRNA polyadenylation > Cleavage and Polyadenylation Specificity Factor (CPSF) complex > phosphatase component Ssu72
Identifier: 16.3.1.2.10
Parent bin: RNA processing > RNA 3'-end processing > mRNA polyadenylation > Cleavage and Polyadenylation Specificity Factor (CPSF) complex
